Protein translocation > peroxisome > PEX19 insertion system > membrane anchor component PEX3
Sequoiadendron giganteum, MapMan bin assignment (PLAZA 5.0)

Identifier: 23.4.2.2
Parent bin: Protein translocation > peroxisome > PEX19 insertion system

Genes assigned to this bin (2):
- SEGI_01637
- SEGI_04696
